Vitamin B6 metabolism in Bifidobacterium ruminantium DSM 6489
Subsystem of AGORA2 Bifidobacterium ruminantium DSM 6489, a genome-scale metabolic model of Bifidobacterium ruminantium DSM 6489, version 2.01. It holds 7 reactions and 9 genes.

reaction | equation | compartment | EC | gene rule | PMID
Erythrose 4-phosphate dehydrogenase | D-Erythrose 4-phosphate + Water + Nicotinamide adenine dinucleotide ⇌ 4-Phospho-D-erythronate + 2 proton + Nicotinamide adenine dinucleotide - reduced | cytosol | 1.2.1.72 | g.239970.CDS.712 | -
Pyridoxine biosynthesis glutamine amidotransferase | Glyceraldehyde 3-phosphate + L-glutamine + D-ribulose 5-phosphate(2-) → L-glutamate + 3 Water + proton + hydrogenphosphate + Pyridoxal 5-phosphate | cytosol | 2.4.2.- | g.239970.CDS.1639 or g.239970.CDS.1765 | -
O-Phospho-4-hydroxy-L-threonine:2-oxoglutarate aminotransferase | L-glutamate + 2-Oxo-3-hydroxy-4-phosphobutanoate ⇌ 2-Oxoglutarate + O-Phospho-4-hydroxy-L-threonine | cytosol | 2.6.1.52 | g.239970.CDS.1447 | -
4-Hydroxy-L-threonine synthase | Water + O-Phospho-4-hydroxy-L-threonine → 4-Hydroxy-L-threonine + hydrogenphosphate | cytosol | 4.2.3.1 | g.239970.CDS.497 | -
Pyridoxamine Kinase | ATP + Pyridoxamine → ADP + proton + Pyridoxamine 5-phosphate | cytosol | 2.7.1.35 | g.239970.CDS.575 or (g.239970.CDS.1560 or g.239970.CDS.1733 or g.239970.CDS.1614) | -
Pyridoxal Kinase | ATP + Pyridoxal → ADP + proton + Pyridoxal 5-phosphate | cytosol | 2.7.1.35 | g.239970.CDS.575 or (g.239970.CDS.1560 or g.239970.CDS.1614 or g.239970.CDS.1733) | -
Pyridoxine Kinase | ATP + Pyridoxine → ADP + proton + Pyridoxine 5-phosphate | cytosol | 2.7.1.35 | g.239970.CDS.575 or (g.239970.CDS.1560 or g.239970.CDS.1614 or g.239970.CDS.1733) | -